# Protein homeostasis > ubiquitin-proteasome system > N-degron pathways > Arg/N-degron pathway > Arg/N-recognin activities

Organism: Carpinus fangiana
Source: MapMan bin assignment (PLAZA 5.0)

Protein homeostasis > ubiquitin-proteasome system > N-degron pathways > Arg/N-degron pathway > Arg/N-recognin activities > type-I-residues E3 ubiquitin ligase (PRT6) (2):
- Cfa017377
- Cfa025161

Identifier: 19.2.1.2.2
Parent bin: Protein homeostasis > ubiquitin-proteasome system > N-degron pathways > Arg/N-degron pathway
Child terms with annotated genes: Protein homeostasis > ubiquitin-proteasome system > N-degron pathways > Arg/N-degron pathway > Arg/N-recognin activities > type-I-residues E3 ubiquitin ligase (PRT6) (2)
